L-arginine degradation via ADI pathway in Clostridium botulinum A str. Hall

Class: Amino-acid degradation. Proteins placed by automatic annotation (unreviewed entries).

Sub-pathway: carbamoyl phosphate from L-arginine
Step 1 of 2: arginine deiminase (EC 3.5.3.6). Genes: arcA1 (CBO0065, A5HXW2), arcA2 (CBO1587, A5I261)
  L-arginine + H2O = L-citrulline + NH4(+) [RHEA:19597]
